A KEGG organism pathway
Organism: Viridibacillus arvi (Prokaryotes > Bacteria > Bacilli > Viridibacillus)
Derived from the reference map by orthology, which does not show that the pathway is active here.

Reactions:
  L-Selenocysteine => L-Alanine + Hydrogen selenide. L-Selenocysteine + Reduced acceptor <=> Hydrogen selenide + L-Alanine + Acceptor (R03599, EC 4.4.1.16). Catalysed by cysteine desulfurase / selenocysteine lyase: JNUCC6_10695.
  L-Selenocysteine => L-Selenocystathionine. O-Phosphorylhomoserine + L-Selenocysteine <=> L-Selenocystathionine + Orthophosphate (R04944, EC 2.5.1.48). Catalysed by cystathionine gamma-synthase: JNUCC6_00320.
  L-Selenocystathionine => Selenohomocysteine. L-Selenocystathionine + H2O <=> Selenohomocysteine + Ammonia + Pyruvate (R04941, EC 4.4.1.13). Catalysed by cysteine-S-conjugate beta-lyase: metC (JNUCC6_00315); cysteine-S-conjugate beta-lyase: JNUCC6_10510.
  Selenohomocysteine => L-Selenomethionine. Selenohomocysteine + 5-Methyltetrahydropteroyltri-L-glutamate <=> L-Selenomethionine + Tetrahydropteroyltri-L-glutamate (R09365, EC 2.1.1.13, 2.1.1.14). Catalysed by 5-methyltetrahydrofolate--homocysteine methyltransferase: metH (JNUCC6_12360); 5-methyltetrahydropteroyltriglutamate--homocysteine methyltransferase: metE (JNUCC6_10180); methionine synthase / methylenetetrahydrofolate reductase (NADH): JNUCC6_12365.
  L-Selenomethionine => Selenomethionyl-tRNA(Met). ATP + L-Selenomethionine + tRNA(Met) <=> AMP + Diphosphate + Selenomethionyl-tRNA(Met) (R04773, EC 6.1.1.10). Catalysed by methionyl-tRNA synthetase: JNUCC6_06920, metG (JNUCC6_14365).
  L-Selenocysteine => L-Selenocystathionine. O-Succinyl-L-homoserine + L-Selenocysteine <=> L-Selenocystathionine + Succinate (R04946, EC 2.5.1.48). Catalysed by cystathionine gamma-synthase: JNUCC6_00320.
  Selenite => Hydrogen selenide. Hydrogen selenide + 3 NADP+ + 3 H2O <=> Selenite + 3 NADPH + 5 H+ (R03596, EC 1.8.1.9). Catalysed by thioredoxin reductase (NADPH): trxB (JNUCC6_11070).
  Methylselenic acid => Methaneselenol. 2 NADPH + 2 H+ + Methylselenic acid <=> 2 NADP+ + 2 H2O + Methaneselenol (R09372, EC 1.8.1.9). Catalysed by thioredoxin reductase (NADPH): trxB.

The pathway described above: Selenocompound metabolism - Viridibacillus arvi
KEGG pathway vij00450
Class: Metabolism > Metabolism of other amino acids
